5-phospho-alpha-D-ribose 1-diphosphate biosynthesis in Natronobacterium gregoryi SP2

Class: Metabolic intermediate biosynthesis. Proteins placed by automatic annotation (unreviewed entries).

Sub-pathway: 5-phospho-alpha-D-ribose 1-diphosphate from D-ribose 5-phosphate (route I)
Step 1 of 1: ribose-phosphate diphosphokinase (EC 2.7.6.1). Genes: prs (Natgr_1686, L0AHG3)
  D-ribose 5-phosphate + ATP = 5-phospho-alpha-D-ribose 1-diphosphate + AMP + H(+) [RHEA:15609]
